IMP biosynthesis via salvage pathway in Jannaschia seohaensis

Class: Purine metabolism. Proteins placed by automatic annotation (unreviewed entries).

Sub-pathway: IMP from hypoxanthine
Step 1 of 1: hypoxanthine phosphoribosyltransferase (EC 2.4.2.8). Genes: BCF38_11088 (A0A2Y9C8M1)
  GMP + diphosphate = guanine + 5-phospho-alpha-D-ribose 1-diphosphate [RHEA:25424]
  IMP + diphosphate = hypoxanthine + 5-phospho-alpha-D-ribose 1-diphosphate [RHEA:17973]
